Organism: Conservatibacter flavescens. Proteins placed by automatic annotation (unreviewed entries).

Other members. Genes: purR (CVP05_01895, A0A2M8S5Z8)

Pathway: purine nucleotide biosynthesis (purine metabolism) in Conservatibacter flavescens.
